MapMan bin: Cellular respiration > pyruvate oxidation > mitochondrial pyruvate dehydrogenase complex
Species: Arabidopsis thaliana
Database: MapMan bin assignment (MapMan store resource 532)
Identifier: 2.2.1
Parent bin: Cellular respiration > pyruvate oxidation
Child terms with annotated genes: Cellular respiration > pyruvate oxidation > mitochondrial pyruvate dehydrogenase complex > component E1 heterodimer (3); Cellular respiration > pyruvate oxidation > mitochondrial pyruvate dehydrogenase complex > component E2 (3); Cellular respiration > pyruvate oxidation > mitochondrial pyruvate dehydrogenase complex > dihydrolipoamide dehydrogenase component E3 (2); Cellular respiration > pyruvate oxidation > mitochondrial pyruvate dehydrogenase complex > regulation (1)

Cellular respiration > pyruvate oxidation > mitochondrial pyruvate dehydrogenase complex > component E1 heterodimer (3):
E1 ALPHA, IAR4, MAB1

Cellular respiration > pyruvate oxidation > mitochondrial pyruvate dehydrogenase complex > component E2 (3):
- AT1G54220 (Dihydrolipoamide acetyltransferase, long form protein)
- AT3G13930 (Dihydrolipoamide acetyltransferase, long form protein)
- LTA3 (Dihydrolipoamide acetyltransferase, long form protein)

Cellular respiration > pyruvate oxidation > mitochondrial pyruvate dehydrogenase complex > dihydrolipoamide dehydrogenase component E3 (2):
mtLPD2, mtLPD1

Cellular respiration > pyruvate oxidation > mitochondrial pyruvate dehydrogenase complex > regulation (1):
- PDK (pyruvate dehydrogenase kinase)
